Reactions with no subsystem in Intestinimonas butyriciproducens ERR1022450
Subsystem of AGORA2 Intestinimonas butyriciproducens ERR1022450, a genome-scale metabolic model of Intestinimonas butyriciproducens ERR1022450, version 2.01. It holds 1 reaction.

reaction | equation | compartment | EC | gene rule | PMID
bio1 | 0.0030965 10-Formyltetrahydrofolate + 0.0030965 2-Demethylmenaquinone 8 + 0.0030965 5-Methyltetrahydrofolate + 0.0030965 acyl carrier protein + 0.025011 Peptidoglycan polymer (n subunits) + 0.0030965 Adenosylcobalamin + 0.42793 L-alanine + 0.0030965 S-Adenosyl-L-methionine + 0.2467 L-arginine + 0.20083 L-asparagine + 0.20083 L-aspartate + 40.1102 ATP + 0.0030965 calcium(2+) + 0.0030965 Chloride + 0.010648 cardiolipin (tetraoctadecanoyl, n-C18:0) + 0.010648 cardiolipin (14-methyl-hexadecanoyl, anteiso-C17) + 0.010648 cardiolipin (15-methyl-hexadecanoyl, iso-C17) + 0.0030965 CoA + 0.0030965 Co2+ + 0.084104 CTP + 0.0030965 Cu2+ + 0.076147 L-cysteine + 0.013331 dATP + 0.018707 dCTP + 0.018707 dGTP + DNA replication + 0.013331 dTTP + 0.0030965 FAD + 0.0030965 Fe2+ + 0.0030965 Fe3+ + 0.21909 L-glutamine + 0.21909 L-glutamate + 0.50987 Glycine + 0.001806 glycerol teichoic acid (n=45), linked, unsubstituted + 0.001806 glycerol teichoic acid (n=45), linked, D-ala substituted + 0.001806 glycerol teichoic acid (n=45), linked, glucose substituted + 0.0030965 Reduced glutathione + 0.13541 GTP + 35.5403 H2O + 0.079264 L-histidine + 0.2418 L-isoleucine + 0.0030965 potassium + 0.37539 L-leucine + 0.28544 L-lysine + 0.1278 L-methionine + 0.0030965 magnesium + 0.0030965 Mn2+ + 0.0030965 Menaquinone 8 + 0.0030965 NAD+ + 0.0030965 NADP+ + 0.010648 phosphatidylethanolamine (dioctadecanoyl, n-C18:0) + 0.010648 Phosphatidylethanolamine (14-methyl-hexadecanoyl, anteiso-C17) + 0.010648 Phosphatidylethanolamine (15-methyl-hexadecanoyl, iso-C17) + 0.010648 Phosphatidylglycerol (dioctadecanoyl, n-C18:0) + 0.010648 Phosphatidylglycerol (14-methyl-hexadecanoyl, anteiso-C17) + 0.010648 Phosphatidylglycerol (15-methyl-hexadecanoyl, iso-C17) + 0.15452 L-phenylalanine + 0.0030965 Protoheme + 0.18435 L-proline + Protein biosynthesis + 0.0030965 Putrescine + 0.0030965 Pyridoxal 5-phosphate + 0.0030965 Ubiquinone-8 + 0.0030965 Riboflavin + RNA transcription + 0.17946 L-serine + 0.0030965 Siroheme + 0.0030965 sulfate + 0.0030965 Spermidine + 0.001885 minor teichoic acid (acetylgalactosamine glucose phosphate, n=30) + 0.0030965 5,6,7,8-Tetrahydrofolate + 0.0030965 Thiamine diphosphate + 0.21107 L-threonine + 0.047202 L-tryptophan + 0.12068 L-tyrosine + 0.025011 Undecaprenyl diphosphate + 0.090832 UTP + 0.35223 L-valine + 0.0030965 Zinc → 0.025011 Peptidoglycan polymer (n-1 subunits) + 40 ADP + 0.0030965 apoprotein + Produced biomass + 0.0030965 Cobinamide + 0.0030965 5,6-Dimethylbenzimidazole + 40 H+ + 39.9969 phosphate + 0.48459 Diphosphate | cytoplasm | - | - | -